Tricarboxylic acid cycle in Staphylococcus saccharolyticus

Class: Carbohydrate metabolism. Proteins placed by automatic annotation (unreviewed entries).

Sub-pathway: (S)-malate from fumarate
Step 1 of 1: fumarate hydratase (EC 4.2.1.2). Genes: fumC (NCTC11807_01194, A0A380H592)
  (S)-malate = fumarate + H2O [RHEA:12460]

Sub-pathway: oxaloacetate from (S)-malate (quinone route)
Step 1 of 1: malate dehydrogenase (quinone) (EC 1.1.5.4). Genes: mqo2_2 (NCTC11807_00241, A0A380GWY3), mqo2_3 (NCTC11807_00420, A0A380GXN3), mqo2_1 (NCTC11807_00053, A0A380GYU8), mqo1_2 (NCTC11807_00697, A0A380GZ26), mqo1_1 (NCTC11807_00696, A0A380H037)
  (S)-malate + a quinone = a quinol + oxaloacetate [RHEA:46012]

Sub-pathway: isocitrate from oxaloacetate
Step 1 of 2: citrate synthase (unknown stereospecificity) (EC 2.3.3.16); citrate (Si)-synthase (EC 2.3.3.1). Genes: citZ (NCTC11807_01336, A0A380H454)
  oxaloacetate + acetyl-CoA + H2O = citrate + CoA + H(+) [RHEA:16845]
Step 2 of 2: aconitate hydratase (EC 4.2.1.3); 2-methylisocitrate dehydratase (EC 4.2.1.99). Genes: citB (NCTC11807_01702, A0A380H5B8)
  citrate = D-threo-isocitrate [RHEA:10336]
  (2S,3R)-3-hydroxybutane-1,2,3-tricarboxylate = 2-methyl-cis-aconitate + H2O [RHEA:17941]

Sub-pathway: succinate from succinyl-CoA (ligase route)
Step 1 of 1: succinate--CoA ligase (ADP-forming) (EC 6.2.1.5); succinate--CoA ligase (GDP-forming) (EC 6.2.1.4). Genes: sucC (NCTC11807_01810, A0A380H6Y3), sucD (NCTC11807_01809, A0A380H8M3)
  succinate + ATP + CoA = succinyl-CoA + ADP + phosphate [RHEA:17661]
  GTP + succinate + CoA = succinyl-CoA + GDP + phosphate [RHEA:22120]
